Solute transport > carrier-mediated transport > APC superfamily > AAAP family
Oryza brachyantha, MapMan bin assignment (PLAZA 5.0)

Identifier: 24.2.3.4
Parent bin: Solute transport > carrier-mediated transport > APC superfamily
Child terms with annotated genes: Solute transport > carrier-mediated transport > APC superfamily > AAAP family > amino acid transporter (AAP) (17); Solute transport > carrier-mediated transport > APC superfamily > AAAP family > amino acid transporter (LHT) (4); Solute transport > carrier-mediated transport > APC superfamily > AAAP family > proline transporter (ProT) (3); Solute transport > carrier-mediated transport > APC superfamily > AAAP family > amino acid transporter (ANT) (3); Solute transport > carrier-mediated transport > APC superfamily > AAAP family > auxin transporter (AUX/LAX) (5); Solute transport > carrier-mediated transport > APC superfamily > AAAP family > gamma-aminobutyric acid transporter (GAT) (4); Solute transport > carrier-mediated transport > APC superfamily > AAAP family > solute transporter (AAAP) (20)

Solute transport > carrier-mediated transport > APC superfamily > AAAP family > amino acid transporter (AAP) (17):
- LOC102721973 (amino acid permease 4-like)
- OB06G25990
- LOC102717297 (amino acid permease 8-like)
- OB12G15110
- OB04G24260
- LOC102701418 (probable amino acid permease 7)
- OB01G48010
- LOC102702300 (amino acid permease 6)
- LOC102719682 (amino acid permease 3-like)
- LOC102722643 (amino acid permease 3-like)
- OB11G14580
- OB04G23010
- OB12G15120
- OB06G17740
- LOC102711261 (amino acid permease 3-like)
- LOC102719378 (probable amino acid permease 7)
- OB12G14670

Solute transport > carrier-mediated transport > APC superfamily > AAAP family > amino acid transporter (LHT) (4):
OB12G16730 OB12G20290 LOC102722110 LOC102719581

Solute transport > carrier-mediated transport > APC superfamily > AAAP family > proline transporter (ProT) (3):
- LOC102704992 (probable proline transporter 2)
- LOC102717198 (proline transporter 1-like)
- OB03G35180

Solute transport > carrier-mediated transport > APC superfamily > AAAP family > amino acid transporter (ANT) (3):
LOC102706722, OB04G28840, OB07G15910

Solute transport > carrier-mediated transport > APC superfamily > AAAP family > auxin transporter (AUX/LAX) (5):
OB05G26230, LOC102702450, LOC102705293, OB01G46500, OB10G11680

Solute transport > carrier-mediated transport > APC superfamily > AAAP family > gamma-aminobutyric acid transporter (GAT) (4):
- LOC102716445 (GABA transporter 1-like)
- OB01G32520
- OB01G46580
- OB05G35020

Solute transport > carrier-mediated transport > APC superfamily > AAAP family > solute transporter (AAAP) (20):
LOC102703660, LOC102706256, LOC102706572, LOC102712265, LOC102712543, LOC102713901, LOC102718624, LOC102718655, LOC102721422, OB0193G10020, OB01G31150, OB01G31160, OB01G44460, OB01G44470, OB04G13100, OB04G22260, OB06G17730, OB08G25040, OB11G18000, OB12G23450
